Organism: Maribacter algarum (ex Zhang et al. 2020). Proteins placed by automatic annotation (unreviewed entries).

Other members. Genes: FEE95_15400 (A0A5S3PNM6)

Pathway: dimethylallyl diphosphate biosynthesis (isoprenoid biosynthesis) in Maribacter algarum (ex Zhang et al. 2020).
